Organism: Candidatus Venteria ishoeyi. Proteins placed by automatic annotation (unreviewed entries).

Sub-pathway: 2-oxobutanoate from L-threonine
Step 1 of 1: threonine ammonia-lyase (EC 4.3.1.19). Genes: ilvA_2 (MBHS_03683, A0A1H6FCJ9)
  L-threonine = 2-oxobutanoate + NH4(+) [RHEA:22108]

Sub-pathway: L-isoleucine from 2-oxobutanoate
Step 1 of 4: acetolactate synthase (EC 2.2.1.6). Genes: ilvI (MBHS_00536, A0A1H6F3F5), ilvH (MBHS_00535, A0A1H6F6G8)
  2 pyruvate + H(+) = (2S)-2-acetolactate + CO2 [RHEA:25249]
Step 2 of 4: ketol-acid reductoisomerase (NADP(+)) (EC 1.1.1.86); ketol-acid reductoisomerase [NAD(P)(+)] (EC 1.1.1.383). Genes: ilvC (MBHS_00532, A0A1H6F546)
  (2R)-2,3-dihydroxy-3-methylbutanoate + NADP(+) = (2S)-2-acetolactate + NADPH + H(+) [RHEA:22068]
  (2R,3R)-2,3-dihydroxy-3-methylpentanoate + NADP(+) = (S)-2-ethyl-2-hydroxy-3-oxobutanoate + NADPH + H(+) [RHEA:13493]
Step 3 of 4: dihydroxy-acid dehydratase (EC 4.2.1.9). Genes: ilvD (MBHS_03463, A0A1H6FC06)
  (2R)-2,3-dihydroxy-3-methylbutanoate = 3-methyl-2-oxobutanoate + H2O [RHEA:24809]
  (2R,3R)-2,3-dihydroxy-3-methylpentanoate = (S)-3-methyl-2-oxopentanoate + H2O [RHEA:27694]
Step 4 of 4: branched-chain-amino-acid transaminase (EC 2.6.1.42). Genes: ilvE (MBHS_02902, A0A1H6FCZ7)
  L-isoleucine + 2-oxoglutarate = (S)-3-methyl-2-oxopentanoate + L-glutamate [RHEA:24801]
  L-leucine + 2-oxoglutarate = 4-methyl-2-oxopentanoate + L-glutamate [RHEA:18321]
  L-valine + 2-oxoglutarate = 3-methyl-2-oxobutanoate + L-glutamate [RHEA:24813]

Pathway: L-isoleucine biosynthesis (amino-acid biosynthesis) in Candidatus Venteria ishoeyi.
